# Solute transport > carrier-mediated transport > MFS superfamily > organic anion transporter (OATP)

Organism: Lolium perenne
Source: MapMan bin assignment (PLAZA 5.0)

Genes assigned to this bin (1):
- V3.Lp_chr2_0G18172

Identifier: 24.2.2.12
Parent bin: Solute transport > carrier-mediated transport > MFS superfamily
